UTP and CTP de novo biosynthesis

Organism: Cicer arietinum ICC4958
Source: Carietinum_icc4958Cyc enzyme list, placed on PMN pathways by enzyme name (computationally predicted pathway/genome database)

Reactions in order:
1. ATP + UMP => ADP + UDP (EC 2.7.4.22, 2.7.4.14; RXN-12002)
   enzyme: UMP kinase, encoded by Ca_24186, Ca_20127, Ca_15802, Ca_11767
2. ATP + UDP => ADP + UTP (EC 2.7.4.6; UDPKIN-RXN)
   no enzyme is linked to this step in the database
3. ATP + UTP + L-glutamine + H2O => 2 H+ + ADP + phosphate + CTP + L-glutamate (EC 6.3.4.2; CTPSYN-RXN)
   enzyme: CTP synthetase, encoded by Ca_19727, Ca_20408, Ca_09845, Ca_18610

Genes (8): Ca_24186, Ca_20127, Ca_15802, Ca_11767, Ca_19727, Ca_20408, Ca_09845, Ca_18610

Identifier: PWY-7176
Pathway class: Pyrimidine Ribonucleotide De Novo Biosynthesis
Part of: superpathway of pyrimidine deoxyribonucleotides de novo biosynthesis; superpathway of pyrimidine ribonucleosides salvage; superpathway of pyrimidine ribonucleotides de novo biosynthesis; superpathway of pyrimidine nucleobases salvage
Linked pathways: UMP -> pyrimidine nucleobases salvage I -> UMP biosynthesis I; CTP -> pyrimidine deoxyribonucleotides de novo biosynthesis I
Evidence in the reference record: experimental

Summary (from the reference record of this pathway):
General Background Pyrimidine and purine nucleotides are found in all living organisms. They are essential components of nucleic acids, and play a crucial role in growth, development and reproduction, as well as in a large number of essential metabolic progressions such as interconversions from sugars to polysaccharides, glycoproteins and phospholipids [PMID 9576794, 12369616, 16024685, 16669783]. The de novo pyrimidine nucleotide biosynthetic pathway (see UMP biosynthesis I) converts hydrogencarbonate, L-glutamine, L-aspartate and 5-phospho-α-D-ribose 1-diphosphate (PRPP) to UMP (UMP). This pathway appears to be one of the most ancient biochemical pathways as it is evolutionary conserved in all species. UMP is subsequently converted to other pyrimidines, as described in this pathway. About This Pathway The de novo biosynthesis of pyrimidine nucleotides starts with UMP, and proceeds via UDP to UTP. CTP is only formed de novo by deamination of UTP. The first enzyme of the pathway, UMP kinase, catalyzes the phosphorylation of UMP to form UDP. The eukaryotic enzyme also catalyzes the phosphorylation of CMP to CDP, and was thus named UMP/CMP kinase [PMID 15604701]. The next enzyme in the pathway, nucleoside diphosphate kinase (NDK), catalyzes a reaction in which the terminal phosphate of a nucleoside-triphosphate is transferred to a nucleoside-diphosphate - in this case, the transfer of a phosphate from the purine ATP to the pyrimidine UDP, forming UTP. The enzyme has a broad substrate specificity, and is involved in the biosynthesis of several nucleoside-triphosphates, including formation of CTP from CDP. In the plant Arabidopsis thaliana the enzyme is encoded by a small gene family and has been demonstrated to mediate polar auxin transport [PMID 15927941] and interact with other proteins conferring stress tolerance [PMID 12506203]. Interconversion between thymidine and cytidine nucleotides is made possible by the glutamine (or ammonia)-dependent enzyme CTP synthase.
